A KEGG organism pathway
Organism: Pantoea vagans C9-1 (Prokaryotes > Bacteria > Enterobacteria > Pantoea)
The steps and any description are KEGG's general ones. This genome's genes are matched to them by orthology.

Reactions:
L-Arginine <=> D-Arginine (R00567, EC 5.1.1.10). Catalysed by amino-acid racemase: ygeA (Pvag_pPag30500).
L-Alanine <=> D-Alanine (R00401, EC 5.1.1.1). Catalysed by alanine racemase: dadX (Pvag_1562).
D-Alanine => D-Alanyl-D-alanine. ATP + 2 D-Alanine <=> ADP + Orthophosphate + D-Alanyl-D-alanine (R01150, EC 6.3.2.4). Catalysed by D-alanine-D-alanine ligase: ddlB (Pvag_0123), ddlA (Pvag_2711).
L-Glutamine <=> D-Glutamine (R00579, EC 5.1.1.10). Catalysed by amino-acid racemase: ygeA.
D-Glutamine => D-Glutamate. D-Glutamine + H2O <=> D-Glutamate + Ammonia (R01579, EC 3.5.1.2). Catalysed by glutaminase: yneH (Pvag_pPag30181).
D-Glutamate => UDP-N-acetylmuramoyl-L-alanyl-D-glutamate. ATP + UDP-N-acetylmuramoyl-L-alanine + D-Glutamate <=> ADP + Orthophosphate + UDP-N-acetylmuramoyl-L-alanyl-D-glutamate (R02783, EC 6.3.2.9). Catalysed by UDP-N-acetylmuramoylalanine--D-glutamate ligase: murD (Pvag_0119).
D-Glutamate => N-Acetyl-D-glutamate. D-Glutamate + Acetyl-CoA <=> N-Acetyl-D-glutamate + CoA (R13096, EC 2.3.1.-). Catalysed by D-glutamate N-acetyltransferase: Pvag_1052.
N-Acetyl-D-glutamate <=> N-Acetyl-L-glutamate (R13097, EC 5.1.1.25). Catalysed by L-Ala-D/L-Glu epimerase / N-acetyl-D-glutamate racemase: ycjg1 (Pvag_1053), ycjg3 (Pvag_1449).
L-Glutamate <=> D-Glutamate (R00260, EC 5.1.1.3). Catalysed by glutamate racemase: murI (Pvag_3122).
L-Serine <=> D-Serine (R00589, EC 5.1.1.10). Catalysed by amino-acid racemase: ygeA.
L-Ornithine <=> D-Ornithine (R00672, EC 5.1.1.10). Catalysed by amino-acid racemase: ygeA.
D-Phenylalanine => Phenylpyruvate. D-Phenylalanine + H2O + Quinone <=> Phenylpyruvate + Ammonia + Hydroquinone (R01374, EC 1.4.5.1). Catalysed by D-amino-acid dehydrogenase: dadA (Pvag_1563).
L-Cysteine <=> D-Cysteine (R00903, EC 5.1.1.10). Catalysed by amino-acid racemase: ygeA.
D-Cysteine => Pyruvate. D-Cysteine + H2O <=> Hydrogen sulfide + Ammonia + Pyruvate (R01874, EC 4.4.1.15). Catalysed by D-cysteine desulfhydrase: yedO (Pvag_1754).
LL-2,6-Diaminoheptanedioate <=> meso-2,6-Diaminoheptanedioate (R02735, EC 5.1.1.7). Catalysed by diaminopimelate epimerase: dapF (Pvag_3404).
meso-2,6-Diaminoheptanedioate => L-Lysine. meso-2,6-Diaminoheptanedioate <=> L-Lysine + CO2 (R00451, EC 4.1.1.20). Catalysed by diaminopimelate decarboxylase: lysA (Pvag_2509).
L-Lysine <=> D-Lysine (R00460, EC 5.1.1.10). Catalysed by amino-acid racemase: ygeA.

Compounds on the reference map, across all species:
Pyruvate; L-Glutamate; 2-Oxoglutarate; Oxaloacetate; Glycine; L-Alanine; L-Lysine; L-Aspartate; L-Arginine; L-Glutamine; L-Serine; L-Methionine; L-Ornithine; L-Phenylalanine; Acetaldehyde; L-Cysteine; D-Alanine; Putrescine; L-Histidine; L-Proline; Phenylpyruvate; L-Threonine; D-Glutamate; D-Aspartate; 5-Aminopentanoate; 2,5-Dioxopentanoate; D-Ornithine; N-Acetyl-L-glutamate; LL-2,6-Diaminoheptanedioate; meso-2,6-Diaminoheptanedioate; UDP-N-acetylmuramoyl-L-alanyl-D-glutamate; D-Lysine; D-Serine; D-Proline; D-Arginine; D-Cysteine; D-Glutamine; D-Threonine; D-Methionine; D-Alanyl-D-alanine; 5-Amino-2-oxopentanoic acid; Hydroxyproline; 4-Methylthio-2-oxobutanoic acid; Bacitracin; Cadaverine; D-Lombricine; 5-Oxo-D-proline; D-Phenylalanine; N-Phospho-D-lombricine; 6-Amino-2-oxohexanoate; 2-Amino-4-oxopentanoic acid; cis-4-Hydroxy-D-proline; 1-Pyrroline-2-carboxylate; 5-Guanidino-2-oxopentanoate; 5-D-Glutamyl-D-glutamyl-peptide; (2R,4S)-2,4-Diaminopentanoate; O-D-Alanyl-poly(ribitol phosphate); 1-Pyrroline-4-hydroxy-2-carboxylate; D-Alanyl-alanyl-poly(glycerolphosphate); (2R,5S)-2,5-Diaminohexanoate; N-Acetyl-D-phenylalanine; 2-Amino-5-oxohexanoate; Linatine; 2-Oxo-4-hydroxy-5-aminovalerate; Pyrrole-2-carboxylate; D-Histidine; Staphylopine; (2S)-2-Amino-4-{[(1R)-1-carboxy-2-(1H-imidazol-4-yl)ethyl]amino}butanoate; N-Acetyl-D-glutamate

Name of this pathway: D-Amino acid metabolism - Pantoea vagans C9-1
KEGG pathway pva00470
Class: Metabolism > Metabolism of other amino acids

Related pathways:
Glycolysis / Gluconeogenesis; Citrate cycle (TCA cycle); Alanine, aspartate and glutamate metabolism; Glycine, serine and threonine metabolism; Cysteine and methionine metabolism; Lysine biosynthesis; Lysine degradation; Arginine and proline metabolism; Histidine metabolism; Phenylalanine metabolism; Peptidoglycan biosynthesis; Pyruvate metabolism
